Pentose phosphate pathway in Aquibacillus halophilus

Class: Carbohydrate degradation. Proteins placed by automatic annotation (unreviewed entries).

Sub-pathway: D-ribose 5-phosphate from D-ribulose 5-phosphate (non-oxidative stage)
Step 1 of 1: ribose-5-phosphate isomerase (EC 5.3.1.6). Genes: rpiA (GH741_17710, A0A6A8DFS9)
  aldehydo-D-ribose 5-phosphate = D-ribulose 5-phosphate [RHEA:14657]

Sub-pathway: D-ribulose 5-phosphate from D-glucose 6-phosphate (oxidative stage)
Step 1 of 3: glucose-6-phosphate dehydrogenase (NADP(+)) (EC 1.1.1.49); glucose-6-phosphate dehydrogenase [NAD(P)(+)] (EC 1.1.1.363). Genes: zwf (GH741_18265, A0A6A8DG29)
  D-glucose 6-phosphate + NADP(+) = 6-phospho-D-glucono-1,5-lactone + NADPH + H(+) [RHEA:15841]
Step 3 of 3: phosphogluconate dehydrogenase (NADP(+)-dependent, decarboxylating) (EC 1.1.1.44). Genes: gndA (GH741_21080, A0A6A8DHG9), gndA (GH741_18255, A0A6A8DTN7)
  6-phospho-D-gluconate + NADP(+) = D-ribulose 5-phosphate + CO2 + NADPH [RHEA:10116]
